MapMan bin: Protein homeostasis > autophagy > phagophore expansion > membrane shuttling > ATG9-2-18 membrane-recruiting complex > component ATG9
Species: Secale cereale
Database: MapMan bin assignment (PLAZA 5.0)
Identifier: 19.3.3.5.1.1
Parent bin: Protein homeostasis > autophagy > phagophore expansion > membrane shuttling > ATG9-2-18 membrane-recruiting complex

Genes assigned to this bin (1):
- GWHGASIY038375
